Path2Models BMID000000141467: Pentose phosphate pathway
Organism: Takifugu rubripes
21 reactions and 29 genes.
The model assigns no subsystems; reactions are grouped by the KEGG pathway of their KEGG reaction, so a group may be only a fragment of its pathway. Arrows are two-way because the pipeline did not curate directions.

- D-fructofuranose 1,6-bisphosphate(4-) <=> D-glyceraldehyde 3-phosphate + glycerone phosphate in the intracellular. D-fructose-1,6-bisphosphate D-glyceraldehyde-3-phosphate-lyase (glycerone-phosphate-forming) (EC 4.1.2.13), encoded by aldob or aldoab or aldocb or aldoca.
- D-glyceraldehyde 3-phosphate + acetaldehyde <=> 2-deoxy-D-ribofuranose 5-phosphate(2-) in the intracellular. 2-deoxy-D-ribose-5-phosphate acetaldehyde-lyase (D-glyceraldehyde-3-phosphate-forming) (EC 4.1.2.4), encoded by dera.
- H(+) + 2-deoxy-D-ribofuranose 5-phosphate(2-) + ADP <=> ATP + Deoxyribose in the intracellular. R02750 (EC 2.7.1.15), encoded by rbks.
- 2-deoxy-alpha-D-ribose 1-phosphate(2-) <=> 2-deoxy-D-ribofuranose 5-phosphate(2-) in the intracellular. 2-deoxy-D-ribose 1-phosphate 1,5-phosphomutase (EC 5.4.2.7), encoded by pgm2.
- sedoheptulose 7-phosphate(2-) + D-glyceraldehyde 3-phosphate <=> D-xylulose 5-phosphate(2-) + D-ribose 5-phosphate in the intracellular. Sedoheptulose-7-phosphate:D-glyceraldehyde-3-phosphate glycolaldehyde transferase (EC 2.2.1.1), encoded by tktb or LOC101076831.
- H(+) + AMP + 5-phosphoribosyl diphosphate <=> ATP + D-ribose 5-phosphate in the intracellular. ATP:D-ribose-5-phosphate diphosphotransferase (EC 2.7.6.1), encoded by LOC101066493 or prps1b.
- alpha-D-ribose 1-phosphate(2-) <=> D-ribose 5-phosphate in the intracellular. D-Ribose 1,5-phosphomutase (EC 5.4.2.2, 5.4.2.7), encoded by pgm2 or pgm1.
- H(+) + ADP + D-ribose 5-phosphate <=> ATP + beta-D-ribose in the intracellular. ATP:D-ribose 5-phosphotransferase (EC 2.7.1.15), encoded by rbks.
- D-ribulose 5-phosphate(2-) <=> D-ribose 5-phosphate in the intracellular. D-ribose-5-phosphate aldose-ketose-isomerase (EC 5.3.1.20, 5.3.1.6), encoded by rpia.
- D-xylulose 5-phosphate(2-) <=> D-ribulose 5-phosphate(2-) in the intracellular. D-Ribulose-5-phosphate 3-epimerase (EC 5.1.3.1), encoded by rpe.
- CO(2) + D-ribulose 5-phosphate(2-) + NADPH <=> 6-phosphonatooxy-D-gluconate + NADP(+) in the intracellular. 6-phospho-D-gluconate:NADP+ 2-oxidoreductase (decarboxylating) (EC 1.1.1.-, 1.1.1.44), encoded by pgd.
- H2O + 6-O-phosphono-D-glucono-1,5-lactone <=> H(+) + 6-phosphonatooxy-D-gluconate in the intracellular. 6-Phospho-D-glucono-1,5-lactone lactonohydrolase (EC 3.1.1.31), encoded by pgls or h6pd.
- H(+) + 6-O-phosphono-D-glucono-1,5-lactone + NADPH <=> NADP(+) + beta-D-glucose 6-phosphate(2-) in the intracellular. D-glucose-6-phosphate:NADP+ 1-oxidoreductase (EC 1.1.1.49), encoded by g6pd or h6pd.
- alpha-D-glucose 6-phosphate(2-) <=> beta-D-glucose 6-phosphate(2-) in the intracellular. alpha-D-Glucose 6-phosphate ketol-isomerase (EC 5.1.3.15, 5.3.1.9), encoded by gpib or LOC101070622.
- D-xylulose 5-phosphate(2-) + D-erythrose 4-phosphate(2-) <=> D-glyceraldehyde 3-phosphate + beta-D-fructofuranose 6-phosphate(2-) in the intracellular. D-Fructose 6-phosphate:D-glyceraldehyde-3-phosphate glycolaldehyde transferase (EC 2.2.1.1), encoded by tktb or LOC101076831.
- D-erythrose 4-phosphate(2-) + beta-D-fructofuranose 6-phosphate(2-) <=> sedoheptulose 7-phosphate(2-) + D-glyceraldehyde 3-phosphate in the intracellular. sedoheptulose-7-phosphate:D-glyceraldehyde-3-phosphate glyceronetransferase (EC 2.2.1.2), encoded by taldo1.
- H(+) + D-fructofuranose 1,6-bisphosphate(4-) + ADP <=> ATP + beta-D-fructofuranose 6-phosphate(2-) in the intracellular. ATP:D-fructose-6-phosphate 1-phosphotransferase (EC 2.7.1.11), encoded by pfkla or pfkma or pfkmb or pfkpa or LOC101069203 or fbp1a or fbp2.
- H2O + D-fructofuranose 1,6-bisphosphate(4-) <=> beta-D-fructofuranose 6-phosphate(2-) + phosphate in the intracellular. D-Fructose-1,6-bisphosphate 1-phosphohydrolase (EC 3.1.3.11), encoded by LOC101069203 or fbp1a or fbp2 or pfkla or pfkma or pfkmb or pfkpa.
- beta-D-fructofuranose 6-phosphate(2-) <=> alpha-D-glucose 6-phosphate(2-) in the intracellular. alpha-D-Glucose 6-phosphate ketol-isomerase (EC 5.3.1.9), encoded by gpib or LOC101070622.
- H(+) + AMP + D-fructofuranose 1,6-bisphosphate(4-) <=> ADP + beta-D-fructofuranose 6-phosphate(2-) in the intracellular. ADP:D-fructose-6-phosphate 1-phosphotransferase (EC 2.7.1.146), encoded by pfkla or pfkma or LOC101069203 or pfkmb or pfkpa or fbp1a or fbp2.
- H2O + D-glucono-1,5-lactone <=> H(+) + D-gluconate in the intracellular. D-Glucono-1,5-lactone lactonohydrolase (EC 3.1.1.17), encoded by rgn.

Genes: aldob, aldoab, aldocb, aldoca, pfkla, pfkma, pfkmb, pfkpa, LOC101069203, fbp1a, fbp2, gpib, LOC101070622, rbks, pgm2, dera, LOC101066493, prps1b, pgm1, tktb, LOC101076831, rpia, rpe, pgd, pgls, h6pd, g6pd, rgn, taldo1